Sucrose metabolism in Ligilactobacillus aviarius

Class: Glycan biosynthesis. Proteins placed by automatic annotation (unreviewed entries).

Other members. Genes: scrB (LAV01_15120, A0A510X1T9)
